A KEGG organism pathway
Organism: Tardiphaga alba (Prokaryotes > Bacteria > Alphaproteobacteria > Tardiphaga)
Projected from a reference pathway through KEGG orthologs, so not all of it need apply to this organism.

## Reaction sequence 1 (genes listed for only part of it)
1. GTP => Formamidopyrimidine nucleoside triphosphate. GTP + H2O <=> Formamidopyrimidine nucleoside triphosphate (R00428, EC 3.5.4.16). Catalysed by GTP cyclohydrolase IA: folE (RPMA_18655).
2. Formamidopyrimidine nucleoside triphosphate => 2,5-Diaminopyrimidine nucleoside triphosphate. Formamidopyrimidine nucleoside triphosphate + H2O <=> 2,5-Diaminopyrimidine nucleoside triphosphate + Formate (R05046, EC 3.5.4.16). Catalysed by GTP cyclohydrolase IA: folE.
3. 2,5-Diaminopyrimidine nucleoside triphosphate <=> 2,5-Diamino-6-(5'-triphosphoryl-3',4'-trihydroxy-2'-oxopentyl)-amino-4-oxopyrimidine (R05048, EC 3.5.4.16). Catalysed by GTP cyclohydrolase IA: folE.
4. 2,5-Diamino-6-(5'-triphosphoryl-3',4'-trihydroxy-2'-oxopentyl)-amino-4-oxopyrimidine => 7,8-Dihydroneopterin 3'-triphosphate. 7,8-Dihydroneopterin 3'-triphosphate + H2O <=> 2,5-Diamino-6-(5'-triphosphoryl-3',4'-trihydroxy-2'-oxopentyl)-amino-4-oxopyrimidine (R04639, EC 3.5.4.16). Catalysed by GTP cyclohydrolase IA: folE.
5. 7,8-Dihydroneopterin 3'-triphosphate => Dihydroneopterin phosphate. Reaction R04638. No gene is listed for this step.
6. Dihydroneopterin phosphate => 7,8-Dihydroneopterin. Reaction R04621. No gene is listed for this step.
* Alternative to steps 5-6: 7,8-Dihydroneopterin 3'-triphosphate => 7,8-Dihydroneopterin. 7,8-Dihydroneopterin 3'-triphosphate + 3 H2O <=> 7,8-Dihydroneopterin + 3 Orthophosphate (R04620, EC 3.1.3.1). Catalysed by alkaline phosphatase: RPMA_01965; alkaline phosphatase D: RPMA_02050.
7. 7,8-Dihydroneopterin => 6-(Hydroxymethyl)-7,8-dihydropterin. 7,8-Dihydroneopterin <=> Glycolaldehyde + 6-(Hydroxymethyl)-7,8-dihydropterin (R03504, EC 4.1.2.25). Catalysed by 7,8-dihydroneopterin aldolase/epimerase/oxygenase: folB (RPMA_10640).
8. 6-(Hydroxymethyl)-7,8-dihydropterin => 6-Hydroxymethyl-7,8-dihydropterin diphosphate. ATP + 6-(Hydroxymethyl)-7,8-dihydropterin <=> AMP + 6-Hydroxymethyl-7,8-dihydropterin diphosphate (R03503, EC 2.7.6.3). Catalysed by 2-amino-4-hydroxy-6-hydroxymethyldihydropteridine diphosphokinase: folK (RPMA_10635).
9. From the product of step 7: 6-(Hydroxymethyl)-7,8-dihydropterin => Dihydropteroate. 6-(Hydroxymethyl)-7,8-dihydropterin + 4-Aminobenzoate <=> Dihydropteroate + H2O (R03066, EC 2.5.1.15). Catalysed by dihydropteroate synthase: folP (RPMA_10645).
10. From the product of step 8: 6-Hydroxymethyl-7,8-dihydropterin diphosphate => Dihydropteroate. 6-Hydroxymethyl-7,8-dihydropterin diphosphate + 4-Aminobenzoate <=> Diphosphate + Dihydropteroate (R03067, EC 2.5.1.15). Catalysed by dihydropteroate synthase: folP.
11. Dihydropteroate => Dihydrofolate. ATP + Dihydropteroate + L-Glutamate <=> ADP + Orthophosphate + Dihydrofolate (R02237, EC 6.3.2.12, 6.3.2.17). Catalysed by dihydrofolate synthase / folylpolyglutamate synthase: RPMA_01570, RPMA_04340.
12. Dihydrofolate <=> Tetrahydrofolate. Tetrahydrofolate + NAD+ <=> Dihydrofolate + NADH + H+ (R00936, EC 1.5.1.3). Catalysed by dihydrofolate reductase: RPMA_09355. Alternatively: Tetrahydrofolate + NADP+ <=> Dihydrofolate + NADPH + H+ (R00939, EC 1.5.1.3). Catalysed by dihydrofolate reductase: RPMA_09355.

## Reaction sequence 2
1. GTP => (8S)-3',8-Cyclo-7,8-dihydroguanosine 5'-triphosphate. GTP + S-Adenosyl-L-methionine + Reduced acceptor <=> (8S)-3',8-Cyclo-7,8-dihydroguanosine 5'-triphosphate + 5'-Deoxyadenosine + L-Methionine + Acceptor (R09394, EC 4.1.99.22). Catalysed by GTP 3',8-cyclase: moaA (RPMA_11355).
2. (8S)-3',8-Cyclo-7,8-dihydroguanosine 5'-triphosphate => Precursor Z. (8S)-3',8-Cyclo-7,8-dihydroguanosine 5'-triphosphate + H2O <=> Precursor Z + Diphosphate (R11372, EC 4.6.1.17). Catalysed by cyclic pyranopterin monophosphate synthase: moaC (RPMA_16040).
3. Precursor Z => Molybdopterin. Precursor Z + 2 Thiocarboxy-[sulfur-carrier protein] <=> Molybdopterin + 2 Sulfur-carrier protein (R09395, EC 2.8.1.12). Catalysed by molybdopterin synthase catalytic subunit: RPMA_22155.
4. Molybdopterin => Adenylated molybdopterin. ATP + Molybdopterin <=> Diphosphate + Adenylated molybdopterin (R09726, EC 2.7.7.75). Catalysed by molybdopterin adenylyltransferase: moaB (RPMA_05760); molybdopterin adenylyltransferase: RPMA_15540.
5. Adenylated molybdopterin => Molybdoenzyme molybdenum cofactor. Adenylated molybdopterin + Molybdate <=> Molybdoenzyme molybdenum cofactor + AMP + H2O (R09735, EC 2.10.1.1). Catalysed by molybdopterin molybdotransferase: RPMA_16075.

## Reaction sequence 3 (genes listed for only part of it)
1. GTP => Formamidopyrimidine nucleoside triphosphate. Reaction R00428 (folE), as in step 1 of reaction sequence 1.
2. Formamidopyrimidine nucleoside triphosphate => 2,5-Diaminopyrimidine nucleoside triphosphate. Reaction R05046 (folE), as in step 2 of reaction sequence 1.
3. 2,5-Diaminopyrimidine nucleoside triphosphate => 2,5-Diamino-6-(5'-triphosphoryl-3',4'-trihydroxy-2'-oxopentyl)-amino-4-oxopyrimidine. Reaction R05048 (folE), as in step 3 of reaction sequence 1.
4. 2,5-Diamino-6-(5'-triphosphoryl-3',4'-trihydroxy-2'-oxopentyl)-amino-4-oxopyrimidine => 7,8-Dihydroneopterin 3'-triphosphate. Reaction R04639 (folE), as in step 4 of reaction sequence 1.
5. 7,8-Dihydroneopterin 3'-triphosphate => 6-Carboxy-5,6,7,8-tetrahydropterin. 7,8-Dihydroneopterin 3'-triphosphate + H2O <=> 6-Carboxy-5,6,7,8-tetrahydropterin + Acetaldehyde + Triphosphate (R09959, EC 4.1.2.50). Catalysed by 6-pyruvoyltetrahydropterin/6-carboxytetrahydropterin synthase: RPMA_05545.
6. 6-Carboxy-5,6,7,8-tetrahydropterin => 7-Carboxy-7-carbaguanine. 6-Carboxy-5,6,7,8-tetrahydropterin <=> 7-Carboxy-7-carbaguanine + Ammonia (R10002, EC 4.3.99.3). Catalysed by 7-carboxy-7-deazaguanine synthase: queE (RPMA_05550).
7. 7-Carboxy-7-carbaguanine => 7-Cyano-7-carbaguanine. Reaction R09978. No gene is listed for this step.
8. 7-Cyano-7-carbaguanine => 7-Aminomethyl-7-carbaguanine. 7-Aminomethyl-7-carbaguanine + 2 NADP+ <=> 7-Cyano-7-carbaguanine + 2 NADPH + 2 H+ (R07605, EC 1.7.1.13). Catalysed by 7-cyano-7-deazaguanine reductase: queF (RPMA_15950).

## Further reactions
* GTP => 2,5-Diamino-6-(5-phospho-D-ribosylamino)pyrimidin-4(3H)-one. GTP + 4 H2O <=> Formate + 2,5-Diamino-6-(5-phospho-D-ribosylamino)pyrimidin-4(3H)-one + 2 Orthophosphate (R00425, EC 3.5.4.25). Catalysed by 3,4-dihydroxy 2-butanone 4-phosphate synthase / GTP cyclohydrolase II: ribB (RPMA_06215).
* 7,8-Dihydroneopterin 3'-triphosphate => 6-Pyruvoyltetrahydropterin. 7,8-Dihydroneopterin 3'-triphosphate <=> 6-Pyruvoyltetrahydropterin + Triphosphate (R04286, EC 4.2.3.12). Catalysed by 6-pyruvoyltetrahydropterin/6-carboxytetrahydropterin synthase: RPMA_05545.
* 7,8-Dihydroneopterin => 7,8-Dihydroxanthopterin. 7,8-Dihydroneopterin + Oxygen <=> 7,8-Dihydroxanthopterin + Formate + Glycolaldehyde (R11037, EC 1.13.11.81). Catalysed by 7,8-dihydroneopterin aldolase/epimerase/oxygenase: folB.
* 7,8-Dihydroneopterin <=> 7,8-Dihydromonapterin (R11073, EC 5.1.99.8). Catalysed by 7,8-dihydroneopterin aldolase/epimerase/oxygenase: folB.
* Dihydrofolate <=> Folate. Dihydrofolate + NAD+ <=> Folate + NADH + H+ (R02235, EC 1.5.1.3). Catalysed by dihydrofolate reductase: RPMA_09355.
* Folate => Tetrahydrofolate. Tetrahydrofolate + 2 NAD+ <=> Folate + 2 NADH + 2 H+ (R00937, EC 1.5.1.3). Catalysed by dihydrofolate reductase: RPMA_09355.
* Tetrahydrofolate <=> THF-L-glutamate. ATP + Tetrahydrofolate + L-Glutamate <=> ADP + Orthophosphate + THF-L-glutamate (R00942, EC 6.3.2.17). Catalysed by dihydrofolate synthase / folylpolyglutamate synthase: RPMA_01570, RPMA_04340.
* Folate => Tetrahydrofolate. Tetrahydrofolate + 2 NADP+ <=> Folate + 2 NADPH + 2 H+ (R00940, EC 1.5.1.3). Catalysed by dihydrofolate reductase: RPMA_09355.
* Dihydrofolate <=> Folate. Dihydrofolate + NADP+ <=> Folate + NADPH + H+ (R02236, EC 1.5.1.3). Catalysed by dihydrofolate reductase: RPMA_09355.
* 4a-Hydroxytetrahydrobiopterin => Dihydrobiopterin. 4a-Hydroxytetrahydrobiopterin <=> Dihydrobiopterin + H2O (R04734, EC 4.2.1.96). Catalysed by 4a-hydroxytetrahydrobiopterin dehydratase: RPMA_02010.
* 7,8-Dihydrobiopterin => Tetrahydrobiopterin. Tetrahydrobiopterin + NADP+ <=> 7,8-Dihydrobiopterin + NADPH + H+ (R11765, EC 1.5.1.3). Catalysed by dihydrofolate reductase: RPMA_09355.
* Molybdoenzyme molybdenum cofactor => Guanylyl molybdenum cofactor. Molybdoenzyme molybdenum cofactor + GTP <=> Guanylyl molybdenum cofactor + Diphosphate (R11581, EC 2.7.7.77). Catalysed by molybdenum cofactor guanylyltransferase: mobA (RPMA_08435).
* THF-polyglutamate <=> THF-polyglutamate. ATP + THF-polyglutamate(n) + L-Glutamate <=> ADP + Orthophosphate + THF-polyglutamate(n+1) (R04241, EC 6.3.2.17). Catalysed by dihydrofolate synthase / folylpolyglutamate synthase: RPMA_01570, RPMA_04340.

Name of this pathway: Folate biosynthesis - Tardiphaga alba
KEGG pathway talz00790
Class: Metabolism > Metabolism of cofactors and vitamins

## Modules complete in this genome
* Tetrahydrofolate biosynthesis, GTP => THF (M00126)
* Molybdenum cofactor biosynthesis, GTP => molybdenum cofactor (M00880)
